A KEGG organism pathway
Organism: Anopheles funestus (African malaria mosquito) (Eukaryotes > Animals > Insects > Diptera)
Genes are placed on KEGG's reference pathway by orthology. The organism may not use every step.

Interactions and regulation (reference wiring, genes placed by orthology)
  Key: -> activation, -| inhibition, => induced expression, =| repressed expression, --- binding, -+- dissociation, ..> indirect effect, -/- lost interaction, ... state change.
  raptor --- Tor
  Tor --- Lst8
  the complex of raptor + Tor + Lst8 -| the complex of Atg1 + 125768568 [ATG13] + Atg101 (phosphorylation)
  the complex of raptor + Tor + Lst8 -> Tap42
  Tap42 -> mts
  mts -| the complex of Atg1 + 125768568 [ATG13] + Atg101 (dephosphorylation)
  Atg1 -> 125768568 [ATG13]
  125768568 [ATG13] --- Atg101
  Pi3K59F -> 1-Phosphatidyl-D-myo-inositol (phosphorylation)
  Atg10 -> Atg12
  Atg5 --- Atg12
  Atg16 --- the complex of Atg12 + Atg5
  the complex of Atg16 + Atg12 + Atg5 -> 125760532 [GABARAP] (indirect effect)
  the complex of Atg16 + Atg12 + Atg5 -> Atg3
  Atg3 -> 125760532 [GABARAP]
  Atg4a/Atg4b -> 125760532 [GABARAP]
  Atg4a/Atg4b -| the complex of 125760532 [GABARAP] + Phosphatidylethanolamine
  Atg7 -> Atg12; 125760532 [GABARAP]

Genes
  raptor (125765499): LOW QUALITY PROTEIN: regulatory-associated protein of mTOR [K07204]
  Tor (125763344): serine/threonine-protein kinase Tor [K07203; EC 2.7.11.1]
  Lst8 (125773055): protein LST8 homolog [K08266]
  Atg1 (125767202): serine/threonine-protein kinase ULK2 [K08269; EC 2.7.11.1]
  125768568: autophagy-related protein 13 homolog [K08331]
  Atg101 (125766873): autophagy-related protein 101 [K19730]
  Tap42 (125763786): immunoglobulin-binding protein 1 [K17606]
  mts (125766657): serine/threonine-protein phosphatase PP2A [K04382; EC 3.1.3.16]
  Atg9 (125764679): autophagy-related protein 9A [K17907]
  125760542: autophagy-related protein 2 homolog A isoform X1 [K17906]
  125766243: WD repeat domain phosphoinositide-interacting protein 2-like isoform X1 [K17908]
  Atg18a (125770681): WD repeat domain phosphoinositide-interacting protein 2 [K17908]
  Atg6 (125765875): beclin-1-like protein [K08334]
  Pi3K59F (125761866): phosphatidylinositol 3-kinase catalytic subunit type 3 [K00914; EC 2.7.1.137]
  Vps15 (125765533): phosphoinositide 3-kinase regulatory subunit 4 [K08333; EC 2.7.11.1]
  Atg12 (125771373): autophagy protein 12-like [K08336]
  Atg5 (125770382): autophagy protein 5 isoform X1 [K08339]
  Atg16 (125765793): autophagy-related protein 16-1 [K17890]
  Atg7 (125762963): ubiquitin-like modifier-activating enzyme atg7 isoform X1 [K08337]
  Atg10 (125773666): ubiquitin-like-conjugating enzyme ATG10 [K17888]
  Atg3 (125769765): ubiquitin-like-conjugating enzyme ATG3 [K08343]
  125760532: gamma-aminobutyric acid receptor-associated protein [K08341]
  Atg4a (125761138): cysteine protease ATG4B [K08342; EC 3.4.22.-]
  Atg4b (125765011): cysteine protease ATG4C [K08342; EC 3.4.22.-]

This pathway is Autophagy - other - Anopheles funestus (African malaria mosquito).
KEGG pathway afun04136
Class: Cellular Processes > Transport and catabolism
